AMP biosynthesis via de novo pathway in Rugosimonospora africana

Class: Purine metabolism. Proteins placed by automatic annotation (unreviewed entries).

Sub-pathway: AMP from IMP
Step 1 of 2: adenylosuccinate synthase (EC 6.3.4.4). Genes: purA (Raf01_15110, A0A8J3QNI9)
  IMP + L-aspartate + GTP = N(6)-(1,2-dicarboxyethyl)-AMP + GDP + phosphate + 2 H(+) [RHEA:15753]
Step 2 of 2: adenylosuccinate lyase (EC 4.3.2.2). Genes: Raf01_15220 (A0A8J3QLR7)
  (2S)-2-[5-amino-1-(5-phospho-beta-D-ribosyl)imidazole-4-carboxamido]succinate = 5-amino-1-(5-phospho-beta-D-ribosyl)imidazole-4-carboxamide + fumarate [RHEA:23920]
  N(6)-(1,2-dicarboxyethyl)-AMP = fumarate + AMP [RHEA:16853]
